Organism: Neisseria sicca ATCC 29256. Proteins placed by automatic annotation (unreviewed entries).

Sub-pathway: 5-aminolevulinate from L-glutamyl-tRNA(Glu)
Step 1 of 2: glutamyl-tRNA reductase (EC 1.2.1.70). Genes: hemA (NEISICOT_03434, C6MA53)
  (S)-4-amino-5-oxopentanoate + tRNA(Glu) + NADP(+) = L-glutamyl-tRNA(Glu) + NADPH + H(+) [RHEA:12344]
Step 2 of 2: glutamate-1-semialdehyde 2,1-aminomutase (EC 5.4.3.8). Genes: hemL (NEISICOT_02006, C6M655)
  (S)-4-amino-5-oxopentanoate = 5-aminolevulinate [RHEA:14265]

Sub-pathway: coproporphyrinogen-III from 5-aminolevulinate
Step 1 of 4: porphobilinogen synthase (EC 4.2.1.24). Genes: hemB (NEISICOT_02909, C6M8N6)
  2 5-aminolevulinate = porphobilinogen + 2 H2O + H(+) [RHEA:24064]
Step 2 of 4: hydroxymethylbilane synthase (EC 2.5.1.61). Genes: hemC (NEISICOT_01352, C6M4A9)
  4 porphobilinogen + H2O = hydroxymethylbilane + 4 NH4(+) [RHEA:13185]
Step 3 of 4: uroporphyrinogen-III synthase (EC 4.2.1.75). Genes: hemD (NEISICOT_00140, C6M0W3)
  hydroxymethylbilane = uroporphyrinogen III + H2O [RHEA:18965]
Step 4 of 4: uroporphyrinogen decarboxylase (EC 4.1.1.37). Genes: hemE (NEISICOT_00143, C6M0W6)
  uroporphyrinogen III + 4 H(+) = coproporphyrinogen III + 4 CO2 [RHEA:19865]

Sub-pathway: protoporphyrinogen-IX from coproporphyrinogen-III (AdoMet route)
Step 1 of 1: coproporphyrinogen dehydrogenase (EC 1.3.98.3). Genes: hemN (NEISICOT_03515, C6MAD3)
  coproporphyrinogen III + 2 S-adenosyl-L-methionine = protoporphyrinogen IX + 2 5'-deoxyadenosine + 2 L-methionine + 2 CO2 [RHEA:15425]

Sub-pathway: protoporphyrinogen-IX from coproporphyrinogen-III (O2 route)
Step 1 of 1: coproporphyrinogen oxidase (EC 1.3.3.3). Genes: hemF (NEISICOT_02674, C6M809)
  coproporphyrinogen III + O2 + 2 H(+) = protoporphyrinogen IX + 2 CO2 + 2 H2O [RHEA:18257]

Sub-pathway: protoporphyrin-IX from protoporphyrinogen-IX
Step 1 of 1. Genes: NEISICOT_03662 (C6MAT0)
  protoporphyrinogen IX + 3 A = protoporphyrin IX + 3 AH2 [RHEA:62000]

Pathway: protoporphyrin-IX biosynthesis (porphyrin-containing compound metabolism) in Neisseria sicca ATCC 29256.
